Organism: Labilithrix luteola. Proteins placed by automatic annotation (unreviewed entries).

Sub-pathway: CO(2) and NH(3) from urea (urease route)
Step 1 of 1: urease (EC 3.5.1.5). Genes: ureC (AKJ09_09031, A0A0K1Q9G0), AKJ09_09030 (A0A0K1Q9N0)
  urea + 2 H2O + H(+) = hydrogencarbonate + 2 NH4(+) [RHEA:20557]

Pathway: urea degradation (nitrogen metabolism) in Labilithrix luteola.
